EMBL GEMs Algoriphagus hitonicola DSM 19315: Reactions with no subsystem
Organism: Algoriphagus hitonicola DSM 19315
17 reactions and 12 genes.

reaction | equation | compartment | EC | gene rule | PMID
L-alanine dehydrogenase | H+ + NADH + Ammonium + Pyruvate → L-Alanine + H2O + NAD+ | cytosol | 1.4.1.1 | WP_092790560.1 | -
Biomass reaction | 0.000215957 10-Formyltetrahydrofolate + 0.497466 L-Alanine + 0.000215957 S-Adenosyl-L-methionine + 0.286451 L-Arginine + 0.233442 L-Asparagine + 0.233442 L-Aspartate + 52.4155 ATP + 0.00504062 Calcium + 0.00504062 Chloride + 0.000557809 CoA + 9.68419e-05 Co2+ + 0.129292 CTP + 0.000686609 Cu2+ + 0.0886878 L-Cysteine + 0.0253397 DATP + 0.0261638 DCTP + 0.0261638 DGTP + 0.0253397 DTTP + 0.000215957 FAD + 0.00650293 Fe2+ + 0.00756142 Fe3+ + 0.254849 L-Glutamine + 0.254849 L-Glutamate + 0.59329 Glycine + 0.208303 GTP + 47.0666 H2O + 0.0917461 L-Histidine + 0.281354 L-Isoleucine + 0.189029 Potassium + 0.436303 L-Leucine + 0.332324 L-Lysine + 0.148832 L-Methionine + 0.00840103 Magnesium + 0.000215957 5,10-Methylenetetrahydrofolate + 0.000669178 Mn2+ + 9.68419e-05 Menaquinol 8 + 0.00177318 NAD+ + 0.000432883 NADP+ + 0.179414 L-Phenylalanine + 0.214074 L-Proline + 0.000215957 Pyridoxal 5'-phosphate + 0.000215957 Riboflavin + 0.208977 L-Serine + 0.004201 Sulfate + 0.000215957 5,6,7,8-Tetrahydrofolate + 0.000215957 Thiamine diphosphate + 0.245675 L-Threonine + 0.0550478 L-Tryptophan + 0.133541 L-Tyrosine + 0.0968419 Undecaprenyl-diphospho-N-acetylmuramoyl-(N-acetylglucosamine)-L-ala-D-glu-meso-2,6-diaminopimeloyl-D-ala-D-ala + 0.139553 UTP + 0.409798 L-Valine + 0.000330231 Zinc → 52.2462 ADP + 52.2462 H+ + 52.242 Phosphate + 0.749462 Diphosphate | cytosol | - | - | -
Arsenate reductase (thioredoxin) | Arsenate + Reduced thioredoxin → Arsenite + H2O + Oxidized thioredoxin | cytosol | 1.20.4.4 | WP_092790795.1 | -
4 carboxymuconolactone decarboxylase | 4-Carboxymuconolactone → CO2 + H+ + 5-Oxo-4,5-dihydrofuran-2-acetate | cytosol | 4.1.1.44 | WP_092790460.1 | -
CYSS2 | O-Acetyl-L-serine + Thiosulfate → Acetate + S-Sulfo-L-cysteine | cytosol | 2.5.1.47 | WP_092791672.1 | -
SCYSSL | 2 Reduced glutathione + S-Sulfo-L-cysteine ⇌ L-Cysteine + Oxidized glutathione + H+ + Sulfite | cytosol | - | - | -
Cysteine transaminase irreversible | L-Glutamate + Mercaptopyruvate → 2-Oxoglutarate + L-Cysteine | cytosol | 2.6.1.3 | - | -
Cystathionine b synthase | L-Homocysteine + L-Serine → H2O + L Cystathionine | cytosol | - | - | -
Cystathionine g lyase | H2O + L Cystathionine → 2-Oxobutanoate + L-Cysteine + Ammonium | cytosol | - | WP_092788502.1 | -
3 hydroxyacyl CoA dehydratase  3 hydroxydodecanoyl CoA | (S)-3-Hydroxydodecanoyl-CoA ⇌ H2O + Trans Dodec 2 enoyl CoA | cytosol | - | - | -
3 hydroxyacyl CoA dehydrogenase  acetoacetyl CoA | Acetoacetyl-CoA + H+ + NADH ⇌ NAD+ + S 3 Hydroxybutyryl CoA | cytosol | - | WP_092789428.1 or WP_092790442.1 | -
3 hydroxyacyl CoA dehydratase  3 hydroxybutanoyl CoA | S 3 Hydroxybutyryl CoA ⇌ Crotonoyl-CoA + H2O | cytosol | - | - | -
IMP cyclohydrolase | 5-Formamido-1-(5-phospho-D-ribosyl)imidazole-4-carboxamide → H2O + IMP | cytosol | 3.5.4.10 | WP_092793332.1 | -
Nicotinate phosphoribosyltransferase | Nicotinate D-ribonucleotide + Diphosphate ⇌ H+ + Nicotinate + 5-Phospho-alpha-D-ribose 1-diphosphate | cytosol | - | WP_092793615.1 | -
Phosphoglycerate kinase | 3-Phospho-D-glyceroyl phosphate + ADP ⇌ 3-Phospho-D-glycerate + ATP | cytosol | - | WP_092793247.1 | -
Phosphoglycerate mutase | 3-Phospho-D-glycerate ⇌ D-Glycerate 2-phosphate | cytosol | 5.4.2.12 | WP_092789166.1 | -
Xylose isomerase | D-Fructose → D-Glucose | cytosol | 5.3.1.5 | WP_092791351.1 | -

Genes: WP_092790560.1, WP_092790795.1, WP_092790460.1, WP_092791672.1, WP_092788502.1, WP_092789428.1, WP_092790442.1, WP_092793332.1, WP_092793615.1, WP_092793247.1, WP_092789166.1, WP_092791351.1